Multi-process regulation > RAM (Regulation of Ace2 and Morphogenesis) signalling
Chenopodium quinoa, MapMan bin assignment (PLAZA 5.0)

Identifier: 27.12
Parent bin: Multi-process regulation
Child terms with annotated genes: Multi-process regulation > RAM (Regulation of Ace2 and Morphogenesis) signalling > protein kinase component (NDR) (8); Multi-process regulation > RAM (Regulation of Ace2 and Morphogenesis) signalling > NDR-activator component (MOB1/2) (4); Multi-process regulation > RAM (Regulation of Ace2 and Morphogenesis) signalling > protein kinase component (SIK1) (1); Multi-process regulation > RAM (Regulation of Ace2 and Morphogenesis) signalling > scaffold component (MO25) (6); Multi-process regulation > RAM (Regulation of Ace2 and Morphogenesis) signalling > scaffold component (FRY) (2)

Multi-process regulation > RAM (Regulation of Ace2 and Morphogenesis) signalling > protein kinase component (NDR) (8):
- LOC110705404 (serine/threonine-protein kinase tricorner-like)
- AUR62009113
- LOC110689417 (serine/threonine-protein kinase tricorner-like)
- AUR62039150
- AUR62039149
- LOC110717736 (serine/threonine-protein kinase tricorner-like)
- LOC110733110 (serine/threonine-protein kinase tricorner-like)
- LOC110734351 (serine/threonine-protein kinase tricorner-like)

Multi-process regulation > RAM (Regulation of Ace2 and Morphogenesis) signalling > NDR-activator component (MOB1/2) (4):
- AUR62007395
- AUR62025243
- AUR62027335
- LOC110682972 (MOB kinase activator-like 1A)

Multi-process regulation > RAM (Regulation of Ace2 and Morphogenesis) signalling > protein kinase component (SIK1) (1):
- LOC110686103 (calcium-dependent protein kinase 24-like)

Multi-process regulation > RAM (Regulation of Ace2 and Morphogenesis) signalling > scaffold component (MO25) (6):
- AUR62012810
- AUR62015932
- AUR62040677
- LOC110701336 (calcium-binding protein 39-like)
- LOC110731240 (putative MO25-like protein At5g47540)
- LOC110736672 (calcium-binding protein 39-like)

Multi-process regulation > RAM (Regulation of Ace2 and Morphogenesis) signalling > scaffold component (FRY) (2):
- LOC110694213 (uncharacterized LOC110694213)
- LOC110716898 (uncharacterized LOC110716898)
